A KEGG organism pathway
Organism: Proteiniclasticum sp. QWL-01 (Prokaryotes > Bacteria > Clostridia > Proteiniclasticum)
Genes are placed on KEGG's reference pathway by orthology. The organism may not use every step.
Only part of this genome's gene assignments is listed here.

## Reaction sequence 1
1. D-Fructose 6-phosphate + D-Glyceraldehyde 3-phosphate <=> D-Erythrose 4-phosphate + D-Xylulose 5-phosphate (R01067, EC 2.2.1.1). Catalysed by transketolase: tkt (P6M73_06845).
2. D-Erythrose 4-phosphate + D-Fructose 6-phosphate <=> Sedoheptulose 7-phosphate + D-Glyceraldehyde 3-phosphate. Sedoheptulose 7-phosphate + D-Glyceraldehyde 3-phosphate <=> D-Erythrose 4-phosphate + D-Fructose 6-phosphate (R08575, EC 2.2.1.2). Catalysed by transaldolase: fsa (P6M73_10170).
3. Sedoheptulose 7-phosphate + D-Glyceraldehyde 3-phosphate <=> D-Ribose 5-phosphate + D-Xylulose 5-phosphate (R01641, EC 2.2.1.1). Catalysed by transketolase: tkt.
4. D-Xylulose 5-phosphate <=> D-Ribulose 5-phosphate. D-Ribulose 5-phosphate <=> D-Xylulose 5-phosphate (R01529, EC 5.1.3.1). Catalysed by ribulose-phosphate 3-epimerase: rpe (P6M73_07205).
5. D-Ribulose 5-phosphate <=> D-Ribose 5-phosphate. D-Ribose 5-phosphate <=> D-Ribulose 5-phosphate (R01056, EC 5.3.1.6). Catalysed by ribose 5-phosphate isomerase B: rpiB (P6M73_14260).

## Reaction sequence 2 (genes listed for only part of it)
1. beta-D-Glucose 6-phosphate => D-Glucono-1,5-lactone 6-phosphate. Reaction R02736 or R10907.
2. D-Glucono-1,5-lactone 6-phosphate => 6-Phospho-D-gluconate. Reaction R02035.
3. 6-Phospho-D-gluconate => D-Ribulose 5-phosphate. Reaction R01528 or R10221.
4. D-Ribulose 5-phosphate <=> D-Xylulose 5-phosphate. Reaction R01529 (rpe), as in step 4 of reaction sequence 1.
5. From the product of step 3: D-Ribulose 5-phosphate <=> D-Ribose 5-phosphate. Reaction R01056 (rpiB), as in step 5 of reaction sequence 1.
6. D-Ribose 5-phosphate + D-Xylulose 5-phosphate <=> Sedoheptulose 7-phosphate + D-Glyceraldehyde 3-phosphate. Reaction R01641 (tkt), as in step 3 of reaction sequence 1.
7. Sedoheptulose 7-phosphate + D-Glyceraldehyde 3-phosphate <=> D-Erythrose 4-phosphate + D-Fructose 6-phosphate. Reaction R08575 (fsa), as in step 2 of reaction sequence 1.
8. D-Erythrose 4-phosphate + D-Xylulose 5-phosphate <=> D-Fructose 6-phosphate + D-Glyceraldehyde 3-phosphate. Reaction R01067 (tkt), as in step 1 of reaction sequence 1.
9. D-Fructose 6-phosphate <=> alpha-D-Glucose 6-phosphate. alpha-D-Glucose 6-phosphate <=> D-Fructose 6-phosphate (R13199, EC 5.3.1.9). Catalysed by glucose-6-phosphate isomerase: P6M73_12650.
10. alpha-D-Glucose 6-phosphate <=> beta-D-Glucose 6-phosphate (R02739, EC 5.3.1.9). Catalysed by glucose-6-phosphate isomerase: P6M73_12650.

## Further reactions
- D-Fructose 6-phosphate => D-Fructose 1,6-bisphosphate. ATP + D-Fructose 6-phosphate <=> ADP + D-Fructose 1,6-bisphosphate (R00756, EC 2.7.1.11). Catalysed by 6-phosphofructokinase 1: pfkA (P6M73_04055); ATP-dependent phosphofructokinase / diphosphate-dependent phosphofructokinase: P6M73_05575, P6M73_14045.
- D-Fructose 1,6-bisphosphate <=> D-Glyceraldehyde 3-phosphate. D-Fructose 1,6-bisphosphate <=> Glycerone phosphate + D-Glyceraldehyde 3-phosphate (R01068, EC 4.1.2.13). Catalysed by fructose-bisphosphate aldolase, class I: P6M73_00775.
- D-Glyceraldehyde 3-phosphate => 3-Phospho-D-glycerate. D-Glyceraldehyde 3-phosphate + NADP+ + H2O <=> 3-Phospho-D-glycerate + NADPH + H+ (R01058, EC 1.2.1.9). Catalysed by glyceraldehyde-3-phosphate dehydrogenase (NADP+): P6M73_01255.
- D-Fructose 6-phosphate <=> D-Fructose 1,6-bisphosphate. Diphosphate + D-Fructose 6-phosphate <=> Orthophosphate + D-Fructose 1,6-bisphosphate (R00764, EC 2.7.1.90). Catalysed by ATP-dependent phosphofructokinase / diphosphate-dependent phosphofructokinase: P6M73_05575, P6M73_14045.
- D-Fructose 1,6-bisphosphate => D-Fructose 6-phosphate. D-Fructose 1,6-bisphosphate + H2O <=> D-Fructose 6-phosphate + Orthophosphate (R00762, EC 3.1.3.11). Catalysed by fructose-1,6-bisphosphatase III: P6M73_00455.
- alpha-D-Glucose 6-phosphate <=> beta-D-Fructose 6-phosphate (R02740, EC 5.3.1.9). Catalysed by glucose-6-phosphate isomerase: P6M73_12650.
- alpha-D-Ribose 1-phosphate <=> D-Ribose 5-phosphate (R01057, EC 5.4.2.2, 5.4.2.7). Catalysed by phosphoglucomutase: P6M73_09330; phosphopentomutase: P6M73_08900.
- 2-Deoxy-D-ribose 1-phosphate <=> 2-Deoxy-D-ribose 5-phosphate (R02749, EC 5.4.2.7). Catalysed by phosphopentomutase: P6M73_08900.
- 2-Deoxy-D-ribose 5-phosphate <=> D-Glyceraldehyde 3-phosphate. 2-Deoxy-D-ribose 5-phosphate <=> D-Glyceraldehyde 3-phosphate + Acetaldehyde (R01066, EC 4.1.2.4). Catalysed by deoxyribose-phosphate aldolase: deoC (P6M73_10045).

The pathway described above: Pentose phosphate pathway - Proteiniclasticum sp. QWL-01
KEGG pathway proq00030
Class: Metabolism > Carbohydrate metabolism

The pentose phosphate pathway is a process of glucose turnover that produces NADPH as reducing equivalents and pentoses as essential parts of nucleotides. There are two different phases in the pathway. One is irreversible oxidative phase in which glucose-6P is converted to ribulose-5P by oxidative decarboxylation, and NADPH is generated. The other is reversible non-oxidative phase in which phosphorylated sugars are interconverted to generate xylulose-5P, ribulose-5P, and ribose-5P. Phosphoribosyl pyrophosphate (PRPP) formed from ribose-5P is an activated compound used in the biosynthesis of histidine and purine/pyrimidine nucleotides. This pathway map also shows the Entner-Doudoroff pathway where 6-P-gluconate is dehydrated and then cleaved into pyruvate and glyceraldehyde-3P.

## Modules complete in this genome
- Pentose phosphate pathway, non-oxidative phase, fructose-6P => ribose-5P (M00007)
